A KEGG organism pathway
Organism: Rickettsiales bacterium Ac37b (Prokaryotes > Bacteria > Alphaproteobacteria > unclassified Rickettsiales)
Projected from a reference pathway through KEGG orthologs, so not all of it need apply to this organism.

Interactions and regulation (reference wiring, genes placed by orthology)
cheA activates cheY_1/cheY_2 and cheB by phosphorylation.
cheB activates and inhibits aer/bdlA by demethylation.
aer/bdlA activates the complex of NOVO_06520 [cheW] + cheA.
cheY_1/cheY_2 acts indirectly on the complex of fliN + fliM + fliG.
The complex of fliN + fliM + fliG acts indirectly on the complex of motA + motB.
cheR activates and inhibits aer/bdlA by methylation.
fliN inhibits cheY_1/cheY_2 by dephosphorylation.

Genes
aer (NOVO_04505): Aerotaxis receptor [K03406]
bdlA (NOVO_05215): Chemotaxis regulator BdlA [K03406]
cheA (NOVO_06525): Chemotaxis protein CheA [K03407; EC 2.7.13.3]
NOVO_06520: purine-binding chemotaxis protein [K03408]
cheY_1 (NOVO_04545): Chemotaxis protein CheY [K03413]
cheY_2 (NOVO_06515): Chemotaxis protein CheY [K03413]
cheB (NOVO_06510): Chemotaxis response regulator protein-glutamate methylesterase [K03412; EC 3.1.1.61, 3.5.1.44]
cheR (NOVO_06505): Chemotaxis protein methyltransferase [K00575; EC 2.1.1.80]
fliG (NOVO_05275): Flagellar motor switch protein FliG [K02410]
fliM (NOVO_01450): Flagellar motor switch protein FliM [K02416]
fliN (NOVO_05265): Flagellar motor switch protein FliN [K02417]
motA (NOVO_06065): Chemotaxis protein MotA [K02556]
motB (NOVO_06060): Chemotaxis protein MotB [K02557]

The pathway described above: Bacterial chemotaxis - Rickettsiales bacterium Ac37b
KEGG pathway rbt02030
Class: Cellular Processes > Cell motility
